2-oxosuberate biosynthesis in Methanococcoides vulcani

Class: Organic acid metabolism. Proteins placed by automatic annotation (unreviewed entries).

Member: methanogen homoaconitase (EC 4.2.1.114). Genes: hacB (SAMN04488587_1717, A0A1I0APG8)
  (2R)-homocitrate = (2R,3S)-homoisocitrate [RHEA:32303]
